Organism: Pleurotus ostreatus. Proteins placed by automatic annotation (unreviewed entries).

Sub-pathway: AMP from IMP
Step 1 of 2: adenylosuccinate synthase (EC 6.3.4.4). Genes: PC9H_000686 (A0A8H7A586)
  IMP + L-aspartate + GTP = N(6)-(1,2-dicarboxyethyl)-AMP + GDP + phosphate + 2 H(+) [RHEA:15753]
Step 2 of 2: adenylosuccinate lyase (EC 4.3.2.2). Genes: ADE13 (PC9H_011634, A0A8H6ZJ77)
  (2S)-2-[5-amino-1-(5-phospho-beta-D-ribosyl)imidazole-4-carboxamido]succinate = 5-amino-1-(5-phospho-beta-D-ribosyl)imidazole-4-carboxamide + fumarate [RHEA:23920]
  N(6)-(1,2-dicarboxyethyl)-AMP = fumarate + AMP [RHEA:16853]

Pathway: AMP biosynthesis via de novo pathway (purine metabolism) in Pleurotus ostreatus.
